Organism: Megamonas hypermegale. Proteins placed by automatic annotation (unreviewed entries).

Sub-pathway: D-alanine from L-alanine
Step 1 of 1: alanine racemase (EC 5.1.1.1). Genes: alr (SAMEA4364220_02164, A0A239U900)
  L-alanine = D-alanine [RHEA:20249]

Pathway: D-alanine biosynthesis (amino-acid biosynthesis) in Megamonas hypermegale.
